pyruvate metabolic pathway
Heterocephalus glaber, Rat Genome Database Pathway Ontology annotations

Those metabolic reactions involved in the synthesis, utilization and/or degradation of pyruvate - a salt, ester, or anionic form of pyruvic acid. Pyruvate, which is the end-product of glycolysis, can be converted to lactate under anaerobic conditions, can be further oxidized via the Krebs or citrate cycle or can be converted back to glucose via gluconeogenesis.

Identifier: PW:0000043
Parent terms: is a carbohydrate metabolic pathway; is a glucose oxidation pathway
Evidence codes: ISO sequence orthology

Genes annotated directly (14):
- Dlat (dihydrolipoamide S-acetyltransferase): ISO from SMPDB; ISO PMID:11795479
- Pdp2 (pyruvate dehydrogenase phosphatase catalytic subunit 2): ISO PMID:17310282
- Pdk3 (pyruvate dehydrogenase kinase 3): ISO PMID:11795479
- Pdha2 (pyruvate dehydrogenase E1 subunit alpha 2): ISO PMID:11795479
- Pdhx (pyruvate dehydrogenase complex component X): ISO PMID:11795479
- Pdk4 (pyruvate dehydrogenase kinase 4): ISO PMID:11795479
- Pkm (pyruvate kinase M1/2): ISO PMID:4273555
- Pdk2 (pyruvate dehydrogenase kinase 2): ISO PMID:11795479
- Dld (dihydrolipoamide dehydrogenase): ISO from SMPDB; ISO PMID:11795479
- Pdhb (pyruvate dehydrogenase E1 subunit beta): ISO from SMPDB; ISO PMID:11795479
- Pdha1 (pyruvate dehydrogenase E1 subunit alpha 1): ISO from SMPDB; ISO PMID:11795479
- Pklr (pyruvate kinase L/R): ISO from SMPDB; ISO PMID:4273555
- Pdk1 (pyruvate dehydrogenase kinase 1): ISO PMID:11795479
- Pdp1 (pyruvate dehydrogenase phosphatase catalytic subunit 1): ISO PMID:17310282

Genes annotated directly: ISO from SMPDB (15):
Acaca, Acat1, Acot12, Acss2, Acyp1, Aldh2, Glo1, Grhpr, Hagh, Ldhd, Mdh1, Me1, Me2, Pc, Pck1
